glyoxylate cycle

Organism: Dioscorea rotundata
Source: DrotundataCyc enzyme list, placed on PMN pathways by enzyme name (computationally predicted pathway/genome database)

Identifier: GLYOXYLATE-BYPASS
Synonyms: glyoxylate bypass; glyoxylate shunt
Pathway class: Generation of Precursor Metabolites and Energy
Part of: superpathway of glyoxylate cycle and fatty acid degradation
Linked pathways: acetyl-CoA -> pyruvate decarboxylation to acetyl CoA; succinate -> Biosynthesis
Evidence in the reference record: experimental

Summary (from the reference record of this pathway):
General Information: The glyoxylate cycle is involved primarily in the conversion of lipids into carbohydrates, which occurs in germinating oil seeds (for an overview, see superpathway of glyoxylate cycle and fatty acid degradation). This pathway is essentially a modified version of the TCA cycle (see TCA cycle II (plants and fungi)) that bypasses those steps in the cycle that lead to a loss of CO2. This pathway uses a two-step bypass (compared to the TCA cycle), which converts D-isocitrate to form succinate and (S)-malate via the formation of glyoxylate. The two enzymes responsible for this bypass are isocitrate lyase (EC 4.1.3.1) and malate synthase (EC 2.3.3.9).

Reaction steps:
1. acetyl-CoA + H2O + oxaloacetate => citrate + coenzyme A + H+ (EC 2.3.3.3, 2.3.3.16, 2.3.3.1; CITSYN-RXN)
   enzyme: citrate synthase, encoded by DRNTG_11082, DRNTG_01948, DRNTG_01949, DRNTG_01950, DRNTG_01951, DRNTG_01954
   follows step 6
2. citrate <=> cis-aconitate + H2O (EC 4.2.1.3; ACONITATEDEHYDR-RXN)
   enzyme: aconitase, encoded by DRNTG_35391, DRNTG_00132, DRNTG_00136, DRNTG_00140, DRNTG_00141, DRNTG_02035, DRNTG_25878, DRNTG_25879, DRNTG_30454, DRNTG_30455
3. cis-aconitate + H2O <=> D-threo-isocitrate (EC 4.2.1.3; ACONITATEHYDR-RXN)
   enzyme: aconitase, encoded by DRNTG_35391, DRNTG_00132, DRNTG_00136, DRNTG_00140, DRNTG_00141, DRNTG_02035, DRNTG_25878, DRNTG_25879, DRNTG_30454, DRNTG_30455
4. D-threo-isocitrate => glyoxylate + succinate (EC 4.1.3.1; ISOCIT-CLEAV-RXN)
   no enzyme is linked to this step in the database
5. acetyl-CoA + H2O + glyoxylate => H+ + (S)-malate + coenzyme A (EC 2.3.3.9; MALSYN-RXN)
   no enzyme is linked to this step in the database
6. (S)-malate + NAD+ <=> oxaloacetate + NADH + H+ (EC 1.1.1.37; MALATE-DEH-RXN)
   enzyme: malate dehydrogenase, encoded by DRNTG_32165, DRNTG_32166, DRNTG_32392, DRNTG_10267, DRNTG_34127, DRNTG_11141, DRNTG_16836, DRNTG_17412, DRNTG_17455, DRNTG_01826, DRNTG_26010, DRNTG_21915, DRNTG_21916, DRNTG_05909, DRNTG_30525, DRNTG_08599

Genes (32): DRNTG_11082, DRNTG_01948, DRNTG_01949, DRNTG_01950, DRNTG_01951, DRNTG_01954, DRNTG_35391, DRNTG_00132, DRNTG_00136, DRNTG_00140, DRNTG_00141, DRNTG_02035, DRNTG_25878, DRNTG_25879, DRNTG_30454, DRNTG_30455, DRNTG_32165, DRNTG_32166, DRNTG_32392, DRNTG_10267, DRNTG_34127, DRNTG_11141, DRNTG_16836, DRNTG_17412, DRNTG_17455, DRNTG_01826, DRNTG_26010, DRNTG_21915, DRNTG_21916, DRNTG_05909, DRNTG_30525, DRNTG_08599
